Organism: Paraglaciecola mesophila. Proteins placed by automatic annotation (unreviewed entries).

Sub-pathway: (S)-tetrahydrodipicolinate from L-aspartate
Step 1 of 4: aspartate kinase (EC 2.7.2.4). Genes: FX988_03505 (A0A857JRR3)
  L-aspartate + ATP = 4-phospho-L-aspartate + ADP [RHEA:23776]
Step 1 of 4: aspartate kinase (EC 2.7.2.4); homoserine dehydrogenase (EC 1.1.1.3). Genes: FX988_03344 (A0A857JNL7)
  L-aspartate + ATP = 4-phospho-L-aspartate + ADP [RHEA:23776]
  L-homoserine + NAD(+) = L-aspartate 4-semialdehyde + NADH + H(+) [RHEA:15757]
  L-homoserine + NADP(+) = L-aspartate 4-semialdehyde + NADPH + H(+) [RHEA:15761]
Step 2 of 4: aspartate-semialdehyde dehydrogenase (EC 1.2.1.11). Genes: asd (FX988_03566, A0A857JML7)
  L-aspartate 4-semialdehyde + phosphate + NADP(+) = 4-phospho-L-aspartate + NADPH + H(+) [RHEA:24284]
Step 3 of 4: 4-hydroxy-tetrahydrodipicolinate synthase (EC 4.3.3.7). Genes: dapA (FX988_00833, A0A857JIZ8)
  L-aspartate 4-semialdehyde + pyruvate = (2S,4S)-4-hydroxy-2,3,4,5-tetrahydrodipicolinate + H2O + H(+) [RHEA:34171]
Step 4 of 4: 4-hydroxy-tetrahydrodipicolinate reductase (EC 1.17.1.8). Genes: dapB (FX988_00354, A0A857JFW3)
  (S)-2,3,4,5-tetrahydrodipicolinate + NADP(+) + H2O = (2S,4S)-4-hydroxy-2,3,4,5-tetrahydrodipicolinate + NADPH + H(+) [RHEA:35331]
  (S)-2,3,4,5-tetrahydrodipicolinate + NAD(+) + H2O = (2S,4S)-4-hydroxy-2,3,4,5-tetrahydrodipicolinate + NADH + H(+) [RHEA:35323]

Sub-pathway: LL-2,6-diaminopimelate from (S)-tetrahydrodipicolinate (succinylase route)
Step 1 of 3: 2,3,4,5-tetrahydropyridine-2,6-dicarboxylate N-succinyltransferase (EC 2.3.1.117). Genes: dapD (FX988_03534, A0A857JN19)
  (S)-2,3,4,5-tetrahydrodipicolinate + succinyl-CoA + H2O = (S)-2-succinylamino-6-oxoheptanedioate + CoA [RHEA:17325]
Step 3 of 3: succinyl-diaminopimelate desuccinylase (EC 3.5.1.18). Genes: dapE (FX988_00379, A0A857JGX0)
  N-succinyl-(2S,6S)-2,6-diaminopimelate + H2O = (2S,6S)-2,6-diaminopimelate + succinate [RHEA:22608]

Sub-pathway: DL-2,6-diaminopimelate from LL-2,6-diaminopimelate
Step 1 of 1: diaminopimelate epimerase (EC 5.1.1.7). Genes: dapF (FX988_02408, A0A857JMF5)
  (2S,6S)-2,6-diaminopimelate = meso-2,6-diaminopimelate [RHEA:15393]

Sub-pathway: L-lysine from DL-2,6-diaminopimelate
Step 1 of 1: diaminopimelate decarboxylase (EC 4.1.1.20). Genes: lysA (FX988_02407, A0A857JKT5)
  meso-2,6-diaminopimelate + H(+) = L-lysine + CO2 [RHEA:15101]

Pathway: L-lysine biosynthesis via DAP pathway (amino-acid biosynthesis) in Paraglaciecola mesophila.
